MapMan bin: Cell cycle organisation > organelle division > plastid division > FtsZ prokaryotic-tubulin filaments > component FtsZ2
Species: Erigeron canadensis
Database: MapMan bin assignment (PLAZA 5.0)
Identifier: 13.6.1.1.2
Parent bin: Cell cycle organisation > organelle division > plastid division > FtsZ prokaryotic-tubulin filaments

Genes assigned to this bin (2):
- ECA248G0861
- ECA247G0512
